Organism: Camptotheca acuminata
Source: CacuminataCyc enzyme list, placed on PMN pathways by enzyme name (computationally predicted pathway/genome database)

Reaction steps:
1. L-tyrosine + 2-oxoglutarate <=> 3-(4-hydroxyphenyl)pyruvate + L-glutamate (EC 2.6.1.1, 2.6.1.57, 2.6.1.5, 2.6.1.27)
   enzyme: tyrosine aminotransferase, encoded by CACGENE13101, CACGENE16392, CACGENE16482, CACGENE16484, CACGENE16599, CACGENE17727, CACGENE00158, CACGENE05633, CACGENE24809
2. 3-(4-hydroxyphenyl)pyruvate + dioxygen => CO2 + homogentisate (EC 1.13.11.27)
   enzyme: 4-hydroxyphenylpyruvate dioxygenase, encoded by CACGENE22289
3. dioxygen + homogentisate => H+ + 4-maleyl-acetoacetate (EC 1.13.11.5)
   enzyme: homogentisate oxygenase, encoded by CACGENE13114
4. 4-maleyl-acetoacetate => 4-fumaryl-acetoacetate (EC 5.2.1.2)
   no enzyme is linked to this step in the database
5. 4-fumaryl-acetoacetate + H2O => fumarate + acetoacetate + H+ (EC 3.7.1.2)
   enzyme: fumarylacetoacetate hydrolase, encoded by CACGENE01550

Genes (12): CACGENE13101, CACGENE16392, CACGENE16482, CACGENE16484, CACGENE16599, CACGENE17727, CACGENE00158, CACGENE05633, CACGENE24809, CACGENE22289, CACGENE13114, CACGENE01550

The pathway described above is: L-tyrosine degradation I

Identifier: TYRFUMCAT-PWY
Synonyms: tyrosine fumarate catabolism
Pathway class: L-tyrosine Degradation
Evidence in the reference record: computational

Summary (from the reference record of this pathway):
This pathway of L-tyrosine degradation has been characterized in mammals, some bacteria, and the fungi Aspergillus nidulans and Aspergillus fumigatus [PMID 9734339, 7568087, 15262943, 19028908] and reviewed in [PMID 15581571] and [PMID 11567547]. L-Phenylalanine degradation shares this pathway after its initial hydroxylation to L-tyrosine (see MetaCyc pathway L-phenylalanine degradation I (aerobic)). Aspergillus nidulans also degrades phenylacetate via 2-hydroxyphenylacetate to homogentisate using this pathway [PMID 7673153]. The pathway ends in intermediates of central metabolism, as indicated by the pathway links. Deficiencies of enzymes in this pathway have been associated with several human genetic disorders (as indicated in the comments for the individual enzymes in this pathway). Homogentisate is a central intermediate. In addition to being further catabolized, it can also be a biosynthetic precursor for melanins (in [PMID 8071207]), and is used by higher plants in the biosynthesis of plastoquinone and tocopherols (in [PMID 15157070] and reviewed in [PMID 15581571]) (see MetaCyc pathways plastoquinol-9 biosynthesis I and vitamin E biosynthesis (tocopherols)).

This pathway does not occur in Escherichia coli and Salmonella, which cannot utilize L-tyrosine as a carbon and energy source (McFall, E. and Newman E. G. in [Neidhardt87]). The pathway is also lacking in the yeast Saccharomyces cerevisiae which uses a limited number of carbon sources for growth, but can use most amino acids as sole nitrogen source (in [PMID 15933030]) (see MetaCyc pathways L-phenylalanine degradation II (anaerobic) and L-phenylalanine degradation III).

A variation of this pathway has been reported in some Gram positive bacteria that can degrade L-tyrosine via 2,5-dihydroxyphenylacetate (homoprotocatechuate), rather than homogentisate, to pyruvate and succinate [PMID 931949, 20216]. Another variation has been shown in the gram positive bacterium Nocardia sp. 239 which can degrade L-tyrosine to homogentisate via p-hydroxyphenylpyruvate, p-hydroxyphenylacetaldehyde, and p-hydroxyphenylacetate. D- and L-phenylalanine were similarly degraded by this organism via the corresponding non-hydroxylated compounds [deBoer88a]. There is also evidence that the yeast Yarrowia lipolytica can degrade tyrosine to homogentisate through these intermediates [PMID 11472920]. Among the archaea, however, there is little information regarding aromatic amino acid degradation, even in the well studied hyperthermophile Pyrococcus furiosus (in [PMID 15803651]), although a preliminary pathway has been proposed [PMID 8206994].
